# Vesicle trafficking > post-Golgi trafficking > target membrane fusion > membrane fusion complexes > Qa-type SNARE components > SYP8-group component

Organism: Lolium perenne
Source: MapMan bin assignment (PLAZA 5.0)

Genes assigned to this bin (1):
- V3.Lp_chr2_0G18266

Identifier: 22.3.5.1.1.5
Parent bin: Vesicle trafficking > post-Golgi trafficking > target membrane fusion > membrane fusion complexes > Qa-type SNARE components
